IMP biosynthesis via salvage pathway in Hylia prasina

Class: Purine metabolism. Proteins placed by automatic annotation (unreviewed entries).

Sub-pathway: IMP from hypoxanthine
Step 1 of 1: hypoxanthine phosphoribosyltransferase (EC 2.4.2.8). Genes: Prtfdc1 (HYLPRA_R03708, A0A7K5WKQ5)
  IMP + diphosphate = hypoxanthine + 5-phospho-alpha-D-ribose 1-diphosphate [RHEA:17973]

Not placed at a step:
Other members. Genes: Ampd1 (HYLPRA_R06153, A0A7K5W4X1), Ampd3 (HYLPRA_R09845, A0A7K5WA77), Ampd2 (HYLPRA_R07856, A0A7K5WRR3)
